Glycolysis in Candidatus Dependentiae bacterium Noda2021

Genome GCA_020886235.1 (Other_Bacteria); 6 of 18 orthologous groups present.

- Pgi, Glucose-6-phosphate isomerase (COG0166; EC 5.3.1.9): Noda2021_10240 (BDC35066.1, 440 aa)
  alpha-D-glucose 6-phosphate = beta-D-fructose 6-phosphate
- TpiA, Triosephosphate isomerase (COG0149; EC 5.3.1.1): Noda2021_11500 (BDC35192.1, 255 aa)
  D-glyceraldehyde 3-phosphate = dihydroxyacetone phosphate
- GapA, Glyceraldehyde-3-phosphate dehydrogenase (COG0057; EC 1.2.1.12): Noda2021_03140 (BDC34356.1, 337 aa)
  D-glyceraldehyde 3-phosphate + phosphate + NAD(+) = (2R)-3-phospho-glyceroyl phosphate + NADH + H(+)
- Pgk, 3-phosphoglycerate kinase (COG0126; EC 2.7.2.3): Noda2021_04470 (BDC34489.1, 388 aa)
  (2R)-3-phosphoglycerate + ATP = (2R)-3-phospho-glyceroyl phosphate + ADP
- GpmI, Phosphoglycerate mutase, BPG-independent (COG0696; EC 5.4.2.12): Noda2021_12580 (BDC35300.1, 504 aa)
  (2R)-2-phosphoglycerate = (2R)-3-phosphoglycerate
- Eno, Enolase (COG0148; EC 4.2.1.11): Noda2021_11680 (BDC35210.1, 417 aa)
  (2R)-2-phosphoglycerate = phosphoenolpyruvate + H2O
Not found in this genome: Glk (COG0837), Hxk (COG5026), OxdD (COG2140), PfkA (COG0205), RbsK (COG0524), Pfk2 (COG4809), Fba (COG0191), Fba1 (COG3588), FbaB (COG1830), GpmA (COG0588), ApgM (COG3635), PykF (COG0469)
